One subsystem of EMBL GEMs Magnetospirillum marisnigri SP 1, a genome-scale metabolic model of Magnetospirillum marisnigri SP 1: 5 reactions and 3 genes.
The model file names no subsystems; reactions are grouped by the subsystem or pathway that their identifiers have in BiGG, VMH, KEGG or MetaCyc, so a group may be only a fragment of its pathway.

reaction | equation | compartment | EC | gene rule | PMID
Nicotinate-mononucleotide adenylyltransferase | ATP + Deamino-NAD+ + L-Glutamine + H2O -> AMP + L-Glutamate + H+ + NAD+ + Diphosphate | cytosol | 6.3.5.1 | WP_068491775.1 | -
NMN synthetase | H+ + Nicotinamide + 5-Phospho-alpha-D-ribose 1-diphosphate -> NMN + Diphosphate | cytosol | 2.4.2.12 | WP_082915108.1 | -
Nicotinamide ribonucleotide phosphohydrolase | H2O + NMN -> Phosphate + N Ribosylnicotinamide C11H15N2O5 | cytosol | 3.1.3.5 | WP_082914745.1 | -
Nicotinate D-ribonucleotide synthase (ATP) | ATP + Nicotinate D-ribonucleoside -> ADP + H+ + Nicotinate D-ribonucleotide | cytosol | 2.7.1.173 | - | -
5'-nucleotidase | H2O + Nicotinate D-ribonucleotide -> Phosphate + Nicotinate D-ribonucleoside | cytosol | 3.1.3.5 | WP_082914745.1 | -

Subsystem: NAD Metabolism